Pathway: Histidine metabolism - Ruminococcus sp. SR1/5
KEGG pathway rum00340
Organism: Ruminococcus sp. SR1/5 (Prokaryotes > Bacteria > Clostridia > Ruminococcus)
Derived from the reference map by orthology, which does not show that the pathway is active here.
Only part of this genome's gene assignments is listed here.
Class: Metabolism > Amino acid metabolism

## Histidine biosynthesis, PRPP => histidine (module M00026, complete in this genome)
(1) 5-Phospho-alpha-D-ribose 1-diphosphate <=> 1-(5-Phospho-D-ribosyl)-ATP. 1-(5-Phospho-D-ribosyl)-ATP + Diphosphate <=> ATP + 5-Phospho-alpha-D-ribose 1-diphosphate (R01071, EC 2.4.2.17). Catalysed by ATP phosphoribosyltransferase: CK1_07900; ATP phosphoribosyltransferase regulatory subunit: CK1_07890.
(2) 1-(5-Phospho-D-ribosyl)-ATP => Phosphoribosyl-AMP. 1-(5-Phospho-D-ribosyl)-ATP + H2O <=> Phosphoribosyl-AMP + Diphosphate (R04035, EC 3.6.1.31). Catalysed by phosphoribosyl-AMP cyclohydrolase / phosphoribosyl-ATP pyrophosphohydrolase: CK1_07930.
(3) Phosphoribosyl-AMP => 5-(5-Phospho-D-ribosylaminoformimino)-1-(5-phosphoribosyl)-imidazole-4-carboxamide. Phosphoribosyl-AMP + H2O <=> 5-(5-Phospho-D-ribosylaminoformimino)-1-(5-phosphoribosyl)-imidazole-4-carboxamide (R04037, EC 3.5.4.19). Catalysed by phosphoribosyl-AMP cyclohydrolase / phosphoribosyl-ATP pyrophosphohydrolase: CK1_07930.
(4) 5-(5-Phospho-D-ribosylaminoformimino)-1-(5-phosphoribosyl)-imidazole-4-carboxamide <=> N-(5'-Phospho-D-1'-ribulosylformimino)-5-amino-1-(5''-phospho-D-ribosyl)-4-imidazolecarboxamide (R04640, EC 5.3.1.16). Catalysed by phosphoribosylformimino-5-aminoimidazole carboxamide ribotide isomerase: CK1_24360.
(5) N-(5'-Phospho-D-1'-ribulosylformimino)-5-amino-1-(5''-phospho-D-ribosyl)-4-imidazolecarboxamide => D-erythro-1-(Imidazol-4-yl)glycerol 3-phosphate. N-(5'-Phospho-D-1'-ribulosylformimino)-5-amino-1-(5''-phospho-D-ribosyl)-4-imidazolecarboxamide + L-Glutamine <=> D-erythro-1-(Imidazol-4-yl)glycerol 3-phosphate + 1-(5'-Phosphoribosyl)-5-amino-4-imidazolecarboxamide + L-Glutamate (R04558, EC 4.3.2.10). Catalysed by imidazole glycerol-phosphate synthase subunit HisF: CK1_33690; imidazole glycerol-phosphate synthase subunit HisH: CK1_33680.
(6) D-erythro-1-(Imidazol-4-yl)glycerol 3-phosphate => 3-(Imidazol-4-yl)-2-oxopropyl phosphate. D-erythro-1-(Imidazol-4-yl)glycerol 3-phosphate <=> 3-(Imidazol-4-yl)-2-oxopropyl phosphate + H2O (R03457, EC 4.2.1.19). Catalysed by imidazoleglycerol-phosphate dehydratase: CK1_07920.
(7) 3-(Imidazol-4-yl)-2-oxopropyl phosphate <=> L-Histidinol phosphate. L-Histidinol phosphate + 2-Oxoglutarate <=> 3-(Imidazol-4-yl)-2-oxopropyl phosphate + L-Glutamate (R03243, EC 2.6.1.9). Catalysed by histidinol-phosphate aminotransferase: CK1_23240.
(8) L-Histidinol phosphate => L-Histidinol. L-Histidinol phosphate + H2O <=> L-Histidinol + Orthophosphate (R03013, EC 3.1.3.15). Catalysed by histidinol-phosphatase (PHP family): CK1_33920.
(9) L-Histidinol => L-Histidinal. L-Histidinol + NAD+ <=> L-Histidinal + NADH + H+ (R03012, EC 1.1.1.23). Catalysed by histidinol dehydrogenase: CK1_07910.
(10) L-Histidinal => L-Histidine. L-Histidinal + H2O + NAD+ <=> L-Histidine + NADH + H+ (R01163, EC 1.1.1.23). Catalysed by histidinol dehydrogenase: CK1_07910.

## Further reactions
  Imidazole-4-acetaldehyde => Imidazole-4-acetate. Imidazole-4-acetaldehyde + NAD+ + H2O <=> Imidazole-4-acetate + NADH + H+ (R04065, EC 1.2.1.3). Catalysed by aldehyde dehydrogenase (NAD+): CK1_37570.

## Modules complete in this genome
  Histidine biosynthesis, PRPP => histidine (M00026)
